Pathway: Neutrophil extracellular trap formation - Phascolarctos cinereus (koala)
KEGG pathway pcw04613
Organism: Phascolarctos cinereus (koala) (Eukaryotes > Animals > Mammals > other Metatheria)
Genes are placed on KEGG's reference pathway by orthology. The organism may not use every step.
Class: Organismal Systems > Immune system

Interactions and regulation (reference wiring, genes placed by orthology):
Key: -> activation, -| inhibition, => induced expression, =| repressed expression, --- binding, -+- dissociation, ..> indirect effect, -/- lost interaction, ... state change.
LOC110209910 -> SYK
SYK -> MAP3K7
MAP3K7 -> MAP2K1/MAP2K2 (phosphorylation)
MAP2K1/MAP2K2 -> MAPK1/MAPK3 (phosphorylation)
MAPK1/MAPK3 -> the complex of CYBB + CYBA + NCF1 + NCF2 + RAC1/RAC2 + NCF4 (indirect effect)
the complex of CYBB + CYBA + NCF1 + NCF2 + RAC1/RAC2 + NCF4 -> Hydrogen peroxide/Superoxide
Hydrogen peroxide/Superoxide -> ELANE (indirect effect)
ELANE ... ELANE
RAF1 -> MAP2K1/MAP2K2 (phosphorylation)
TLR7/TLR8 -> the complex of CYBB + CYBA + NCF1 + NCF2 + RAC1/RAC2 + NCF4 (indirect effect)
12-O-Tetradecanoylphorbol 13-acetate -> PRKCA/PRKCB/PRKCG (indirect effect)
PRKCA/PRKCB/PRKCG -> ATG7
PRKCA/PRKCB/PRKCG -> the complex of CYBB + CYBA + NCF1 + NCF2 + RAC1/RAC2 + NCF4 (indirect effect)
LOC110214297/LOC110214304 --- LOC110209907/LOC110209911
LOC110209907/LOC110209911 --- SYK
SYK -> PLCB3 group (PLCB3, PLCB1, PLCB4, PLCB2, PLCG1, PLCG2); PIK3CD group (PIK3CD, PIK3CA, PIK3CB, PIK3R3, PIK3R1, PIK3R2)
SYK -> MAPK1/MAPK3 (indirect effect)
PLCB3 group -> Diacylglycerol; D-myo-Inositol 1,4,5-trisphosphate
Diacylglycerol -> PRKCA/PRKCB/PRKCG
PIK3CD group -> Phosphatidylinositol-3,4,5-trisphosphate
Phosphatidylinositol-3,4,5-trisphosphate -> AKT2/AKT1/AKT3; NFKB1/RELA
AKT2/AKT1/AKT3 -> MTOR (indirect effect)
MTOR -> ATG7 (indirect effect)
SRC -> LOC110209907/LOC110209911; ITGB2/LOC110220501; ITGAL/ITGB2; LOC110220501; C5AR1
ITGAL/ITGB2 --- SYK
ITGB2/LOC110220501 --- SYK
C5AR1 --- SYK
C5AR1 -> Calcium cation (indirect effect)
Calcium cation -> PADI4 (indirect effect)
PADI4 ... PADI4
LOC110220501 --- SYK
LOC110220501 -> Calcium cation (indirect effect)
VDAC1 group (VDAC1, VDAC2, VDAC3, SLC25A31, SLC25A6, SLC25A4, PPIF, 110220099 [SLC25A4S]) -> Hydrogen peroxide/Superoxide (indirect effect)
MPO ... MPO
beta-D-Glucan -> ITGB2/LOC110220501; ITGAL/ITGB2
Mannan -> ITGB2/LOC110220501; ITGAL/ITGB2
Formylmethionyl-leucyl-phenylalanine methyl ester -> FPR2/110219964 [FPRL]
FPR2/110219964 [FPRL] -> PLCB3 group; PIK3CD group (indirect effect)
C3 -> LOC110220501
C5 -> C5AR1
Lipopolysaccharide -> TLR2; TLR4
TLR4 -> MAPK11 group (MAPK11, MAPK12, MAPK13, MAPK14) (indirect effect)
TLR2 -> MAPK1/MAPK3 (indirect effect)
the complex of ITGA2B + ITGB3 --- FGA/FGB/FGG
FGA/FGB/FGG --- ITGB2/LOC110220501
HMGB1 -> TLR2; TLR4
VWF --- ITGB2/LOC110220501
SELP -> SELPLG
HMGB1 -> AGER

Genes:
PIK3CD (110199476): phosphatidylinositol 4,5-bisphosphate 3-kinase catalytic subunit delta isoform [K00922; EC 2.7.1.153]
PIK3CA (110204454): phosphatidylinositol 4,5-bisphosphate 3-kinase catalytic subunit alpha isoform [K00922; EC 2.7.1.153]
PIK3CB (110208219): phosphatidylinositol 4,5-bisphosphate 3-kinase catalytic subunit beta isoform isoform X1 [K00922; EC 2.7.1.153]
PLCG1 (110216705): 1-phosphatidylinositol 4,5-bisphosphate phosphodiesterase gamma-1 isoform X1 [K01116; EC 3.1.4.11]
ELANE (110196241): neutrophil elastase [K01327; EC 3.4.21.37]
NFKB1 (110209686): LOW QUALITY PROTEIN: nuclear factor NF-kappa-B p105 subunit [K02580]
PIK3R3 (110209293): phosphatidylinositol 3-kinase regulatory subunit gamma [K02649]
PIK3R1 (110216530): phosphatidylinositol 3-kinase regulatory subunit alpha isoform X1 [K02649]
PIK3R2 (110223395): phosphatidylinositol 3-kinase regulatory subunit beta [K02649]
PRKCA (110218307): protein kinase C alpha type [K02677; EC 2.7.11.13]
VWF (110213728): von Willebrand factor [K03900]
FGA (110213694): fibrinogen alpha chain [K03903]
FGB (110213679): fibrinogen beta chain [K03904]
FGG (110213696): fibrinogen gamma chain isoform X1 [K03905]
C3 (110197414): complement C3 [K03990]
C5 (110211344): LOW QUALITY PROTEIN: complement C5 [K03994]
C5AR1 (110202379): C5a anaphylatoxin chemotactic receptor 1 [K04010]
110219964: formyl peptide receptor 2-like [K04173]
FPR2 (110219979): N-formyl peptide receptor 2 [K04173]
RAF1 (110204892): RAF proto-oncogene serine/threonine-protein kinase isoform X1 [K04366; EC 2.7.11.1]
MAP2K1 (110205943): dual specificity mitogen-activated protein kinase kinase 1 [K04368; EC 2.7.12.2]
MAP2K2 (110197417): dual specificity mitogen-activated protein kinase kinase 2 [K04369; EC 2.7.12.2]
MAPK1 (110215167): LOW QUALITY PROTEIN: mitogen-activated protein kinase 1 [K04371; EC 2.7.11.24]
MAPK3 (110221918): mitogen-activated protein kinase 3 [K04371; EC 2.7.11.24]
RAC1 (110193513): ras-related C3 botulinum toxin substrate 1 isoform X1 [K04392]
MAP3K7 (110192034): mitogen-activated protein kinase kinase kinase 7 isoform X1 [K04427; EC 2.7.11.25]
MAPK11 (110205920): LOW QUALITY PROTEIN: mitogen-activated protein kinase 11 [K04441; EC 2.7.11.24]
MAPK12 (110205921): mitogen-activated protein kinase 12 isoform X1 [K04441; EC 2.7.11.24]
MAPK13 (110217326): mitogen-activated protein kinase 13 [K04441; EC 2.7.11.24]
MAPK14 (110217327): mitogen-activated protein kinase 14 isoform X1 [K04441; EC 2.7.11.24]
AKT2 (110202713): RAC-beta serine/threonine-protein kinase [K04456; EC 2.7.11.1]
AKT1 (110203042): LOW QUALITY PROTEIN: RAC-alpha serine/threonine-protein kinase [K04456; EC 2.7.11.1]
AKT3 (110205475): RAC-gamma serine/threonine-protein kinase isoform X1 [K04456; EC 2.7.11.1]
RELA (110195563): transcription factor p65 isoform X1 [K04735]
CLCN5 (110202677): chloride channel 3/4/5 [K05012]
CLCN3 (110216009): chloride channel 3/4/5 [K05012]
CLCN4 (110221527): chloride channel 3/4/5 [K05012]
TLR7 (110222480): toll-like receptor 7 isoform X1 [K05404]
110205635: actin, cytoplasmic 1-like [K05692]
110214034: LOW QUALITY PROTEIN: actin, cytoplasmic type 5-like [K05692]
ACTG1 (110218220): actin, cytoplasmic 2 [K05692]
ACTB (110223114): actin, cytoplasmic 1 [K05692]
SRC (110211455): proto-oncogene tyrosine-protein kinase Src isoform X1 [K05704; EC 2.7.10.2]
ITGAL (110223126): integrin alpha-L isoform X1 [K05718]
SYK (110203252): tyrosine-protein kinase SYK isoform X1 [K05855; EC 2.7.10.2]
PLCB3 (110195440): LOW QUALITY PROTEIN: 1-phosphatidylinositol 4,5-bisphosphate phosphodiesterase beta-3 [K05858; EC 3.1.4.11]
PLCB1 (110207938): 1-phosphatidylinositol 4,5-bisphosphate phosphodiesterase beta-1 isoform X1 [K05858; EC 3.1.4.11]
PLCB4 (110207974): 1-phosphatidylinositol 4,5-bisphosphate phosphodiesterase beta-4 isoform X1 [K05858; EC 3.1.4.11]
PLCB2 (110223673): 1-phosphatidylinositol 4,5-bisphosphate phosphodiesterase beta-2 isoform X1 [K05858; EC 3.1.4.11]
PLCG2 (110212621): 1-phosphatidylinositol 4,5-bisphosphate phosphodiesterase gamma-2 [K05859; EC 3.1.4.11]
VDAC1 (110211722): voltage-dependent anion-selective channel protein 1 [K05862]
SLC25A31 (110209837): ADP/ATP translocase 4 [K05863]
SLC25A6 (110212779): ADP/ATP translocase 3 [K05863]
110220099: LOW QUALITY PROTEIN: ADP/ATP translocase 3-like [K05863]
SLC25A4 (110222593): ADP/ATP translocase 1 [K05863]
HDAC1 (110206263): histone deacetylase 1 [K06067; EC 3.5.1.98]
HDAC2 (110222906): histone deacetylase 2 [K06067; EC 3.5.1.98]
GP1BA (110194466): platelet glycoprotein Ib alpha chain [K06261]
LOC110220501 (110220501): integrin alpha-M-like isoform X1 [K06461]
LOC110209910 (110209910): low affinity immunoglobulin gamma Fc region receptor III-like [K06463]
ITGB2 (110198845): integrin beta-2 isoform X1 [K06464]
LOC110209907 (110209907): low affinity immunoglobulin gamma Fc region receptor III-like isoform X1 [K06472]
LOC110209911 (110209911): low affinity immunoglobulin gamma Fc region receptor III-like isoform X1 [K06472]
ITGA2B (110215866): integrin alpha-IIb isoform X1 [K06476]
ITGB3 (110215904): integrin beta-3 [K06493]
SELP (110199737): LOW QUALITY PROTEIN: P-selectin [K06496]
SELPLG (110222813): P-selectin glycoprotein ligand 1 [K06544]
LOC110214297 (110214297): immunoglobulin heavy chain [K06856]
LOC110214304 (110214304): immunoglobulin heavy chain [K06856]
MTOR (110199207): LOW QUALITY PROTEIN: serine/threonine-protein kinase mTOR [K07203; EC 2.7.11.1]
RAC2 (110205748): ras-related C3 botulinum toxin substrate 2 [K07860]
CYBA (110210311): cytochrome b-245, alpha polypeptide [K08009]
NCF2 (110206849): neutrophil cytosol factor 2 [K08010]
NCF1 (110221265): neutrophil cytosol factor 1 isoform X1 [K08011]
NCF4 (110205735): neutrophil cytosol factor 4 isoform X1 [K08012]
ATG7 (110204878): ubiquitin-like modifier-activating enzyme ATG7 [K08337]
PPIF (110221475): peptidyl-prolyl isomerase F (cyclophilin D) [K09565; EC 5.2.1.8]
AQP9 (110205285): LOW QUALITY PROTEIN: aquaporin-9 [K09877]
TLR2 (110213633): toll-like receptor 2 isoform X1 [K10159]
TLR4 (110211357): toll-like receptor 4 [K10160]
TLR8 (110222485): toll-like receptor 8 [K10170]
MPO (110212135): myeloperoxidase-like [K10789; EC 1.11.2.2]
HMGB1 (110215580): high mobility group protein B1 [K10802]
110194435: histone H2A type 1-H-like [K11251]
110194439: histone H2A type 1-J [K11251]
110194440: histone H2A type 3 [K11251]
110194441: histone H2A type 3 [K11251]
110194442: histone H2A type 1 [K11251]
110194454: histone H2A type 3-like [K11251]
110197514: histone H2A-beta, sperm-like [K11251]
MACROH2A2 (110200089): core histone macro-H2A.2 [K11251]
110204194: histone H2A type 3 [K11251]
110204198: histone H2A type 3 [K11251]
110204949: histone H2A type 2-B-like [K11251]
H2AZ2 (110206559): histone H2A.V isoform X1 [K11251]
H2AX (110207214): histone H2AX [K11251]
H2AZ1 (110209677): histone H2A.Z [K11251]
MACROH2A1 (110211741): LOW QUALITY PROTEIN: core histone macro-H2A.1 [K11251]
110220105: histone H2A type 2-A-like isoform X1 [K11251]
110220120: histone H2A type 2-A-like isoform X1 [K11251]
H2AC21 (110220185): histone H2A type 2-B [K11251]
110220195: histone H2A type 2-C [K11251]
LOC110193495 (110193495): histone H2B-like [K11252]
LOC110194444 (110194444): histone H2B type 1-M-like [K11252]
LOC110194446 (110194446): histone H2B type 2-E [K11252]
LOC110194447 (110194447): histone H2B type 2-E [K11252]
LOC110194448 (110194448): histone H2B type 1-B-like [K11252]
H2BK1 (110201982): late histone H2B.L4-like [K11252]
LOC110204195 (110204195): histone H2B type 2-E [K11252]
LOC110204199 (110204199): histone H2B type 2-E [K11252]
H2BC1 (110208673): LOW QUALITY PROTEIN: histone H2B type 2-F [K11252]
LOC110220095 (110220095): histone H2B type 2-E-like isoform X1 [K11252]
LOC110220165 (110220165): histone H2B type 1-F/J/L-like isoform X1 [K11252]
LOC110220201 (110220201): LOW QUALITY PROTEIN: histone H2B type 2-E-like [K11252]
110194232: uncharacterized protein LOC110194232 [K11253]
110194233: LOW QUALITY PROTEIN: histone H3-like centromeric protein CSE4 [K11253]
110194436: histone H3-like [K11253]
110194443: histone H3-like isoform X1 [K11253]
110204197: histone H3 [K11253]
H3-3A (110205518): histone H3.3 [K11253]
110206580: histone H3.3-like [K11253]
110215594: histone H3.3-like [K11253]
H3-3B (110219374): histone H3.3 [K11253]
110220137: histone H3 isoform X1 [K11253]
110220150: histone H3 [K11253]
110194452: histone H4-like [K11254]
110202808: uncharacterized protein LOC110202808 [K11254]
110204200: histone H4 [K11254]
110216652: uncharacterized protein LOC110216652 [K11254]
110216660: uncharacterized protein LOC110216660 [K11254]
110220158: histone H4 [K11254]
HAT1 (110211572): histone acetyltransferase type B catalytic subunit [K11303; EC 2.3.1.48]
HDAC3 (110220842): histone deacetylase 3 [K11404; EC 3.5.1.98]
HDAC8 (110221690): histone deacetylase 8 [K11405; EC 3.5.1.98]
HDAC4 (110198825): histone deacetylase 4 isoform X1 [K11406; EC 3.5.1.98]
HDAC5 (110215725): histone deacetylase 5 isoform X1 [K11406; EC 3.5.1.98]
HDAC6 (110201000): histone deacetylase 6 isoform X1 [K11407; EC 3.5.1.98]
HDAC7 (110201470): histone deacetylase 7 isoform X1 [K11408; EC 3.5.1.98]
HDAC9 (110217595): LOW QUALITY PROTEIN: histone deacetylase 9 [K11409; EC 3.5.1.98]
HDAC11 (110204971): histone deacetylase 11 isoform X1 [K11418; EC 3.5.1.98]
LOC110216987 (110216987): cathelicidin antimicrobial peptide [K13916]
LOC110217007 (110217007): cathelicidin antimicrobial peptide [K13916]
LOC110217051 (110217051): cathelicidin antimicrobial peptide [K13916]
LOC110217080 (110217080): cathelicidin antimicrobial peptide [K13916]
LOC110217090 (110217090): cathelicidin antimicrobial peptide [K13916]
LOC110217141 (110217141): cathelicidin antimicrobial peptide [K13916]
LOC110217147 (110217147): cathelicidin antimicrobial peptide [K13916]
LOC110217149 (110217149): cathelicidin antimicrobial peptide [K13916]
LOC110217150 (110217150): cathelicidin antimicrobial peptide [K13916]
VDAC2 (110221481): voltage-dependent anion-selective channel protein 2 [K15040]
VDAC3 (110196425): voltage-dependent anion-selective channel protein 3 isoform X1 [K15041]
HDAC10 (110205922): histone deacetylase 10 isoform X1 [K18671; EC 3.5.1.98]
PRKCB (110214622): protein kinase C beta type isoform X1 [K19662; EC 2.7.11.13]
PRKCG (110220182): LOW QUALITY PROTEIN: protein kinase C gamma type [K19663; EC 2.7.11.13]
AGER (110199342): receptor for advanced glycosylation end products [K19722]
GSDMD (110214179): gasdermin-D [K20917]
CYBB (110203146): NADPH oxidase 2 [K21421; EC 1.-.-.-]
PADI4 (110198386): protein-arginine deiminase 4 [K24669; EC 3.5.3.15]
